# Porphyrin metabolism - Thermus parvatiensis
KEGG pathway tpar00860
Organism: Thermus parvatiensis (Prokaryotes > Bacteria > Deinococcota > Thermus)
Derived from the reference map by orthology, which does not show that the pathway is active here.
Class: Metabolism > Metabolism of cofactors and vitamins

[Cobalamin biosynthesis, anaerobic, uroporphyrinogen III => sirohydrochlorin => cobyrinate a,c-diamide (module M00924, partly present)]
(1) Uroporphyrinogen III => Precorrin 2. 2 S-Adenosyl-L-methionine + Uroporphyrinogen III <=> 2 S-Adenosyl-L-homocysteine + Precorrin 2 (R03194, EC 2.1.1.107). Catalysed by uroporphyrin-III C-methyltransferase: AV541_07320, AV541_10620.
(2) Precorrin 2 => Sirohydrochlorin. Precorrin 2 + NAD+ <=> Sirohydrochlorin + NADH + H+ (R03947, EC 1.3.1.76). Catalysed by precorrin-2 dehydrogenase: AV541_07305.
(3) Sirohydrochlorin => Cobalt-sirohydrochlorin. Reaction R05807. No gene is listed for this step.
(4) Cobalt-sirohydrochlorin => Cobalt-factor III. Cobalt-sirohydrochlorin + S-Adenosyl-L-methionine <=> Cobalt-factor III + S-Adenosyl-L-homocysteine (R05808, EC 2.1.1.151). Catalysed by precorrin-2/cobalt-factor-2 C20-methyltransferase: AV541_10590.
(5) Cobalt-factor III => Cobalt-precorrin 4. S-Adenosyl-L-methionine + Cobalt-factor III + Reduced acceptor <=> S-Adenosyl-L-homocysteine + Cobalt-precorrin 4 + Acceptor (R11580, EC 2.1.1.272). Catalysed by precorrin-3B C17-methyltransferase / cobalt-factor III methyltransferase: AV541_10600.
(6) Cobalt-precorrin 4 => Cobalt-precorrin 5A. Reaction R05810. No gene is listed for this step.
(7) Cobalt-precorrin 5A => Cobalt-precorrin 5B. Cobalt-precorrin 5A + H2O <=> Cobalt-precorrin 5B + Acetaldehyde (R07772, EC 3.7.1.12). Catalysed by cobalt-precorrin 5A hydrolase: AV541_10605.
(8) Cobalt-precorrin 5B => Cobalt-precorrin 6. Cobalt-precorrin 5B + S-Adenosyl-L-methionine <=> Cobalt-precorrin 6 + S-Adenosyl-L-homocysteine (R07773, EC 2.1.1.195). Catalysed by cobalt-precorrin-5B (C1)-methyltransferase: AV541_10575.
(9) Cobalt-precorrin 6 => Cobalt-dihydro-precorrin 6. Reaction R05812. No gene is listed for this step.
(10) Cobalt-dihydro-precorrin 6 => Cobalt-precorrin 7. Cobalt-dihydro-precorrin 6 + S-Adenosyl-L-methionine <=> Cobalt-precorrin 7 + S-Adenosyl-L-homocysteine + CO2 (R07774, EC 2.1.1.196). Catalysed by precorrin-6B C5,15-methyltransferase / cobalt-precorrin-6B C5,C15-methyltransferase: AV541_10585.
(11) Cobalt-precorrin 7 => Cobalt-precorrin 8. Cobalt-precorrin 7 + S-Adenosyl-L-methionine <=> Cobalt-precorrin 8 + S-Adenosyl-L-homocysteine (R07775, EC 2.1.1.289). Catalysed by precorrin-6B C5,15-methyltransferase / cobalt-precorrin-6B C5,C15-methyltransferase: AV541_10585.
(12) Cobalt-precorrin 8 <=> Cobyrinate (R05814, EC 5.4.99.60). Catalysed by precorrin-8X/cobalt-precorrin-8 methylmutase: AV541_10580.
(13) Cobyrinate => Cob(II)yrinate a,c diamide. Reaction R05815. No gene is listed for this step.

[Heme biosynthesis, bacteria, glutamyl-tRNA => coproporphyrin III => heme (module M00926, partly present)]
(1) L-Glutamyl-tRNA(Glu) => (S)-4-Amino-5-oxopentanoate. L-Glutamyl-tRNA(Glu) + NADPH + H+ <=> (S)-4-Amino-5-oxopentanoate + tRNA(Glu) + NADP+ (R04109, EC 1.2.1.70). Catalysed by glutamyl-tRNA reductase: AV541_03215.
(2) (S)-4-Amino-5-oxopentanoate => 5-Aminolevulinate. 5-Aminolevulinate <=> (S)-4-Amino-5-oxopentanoate (R02272, EC 5.4.3.8). Catalysed by glutamate-1-semialdehyde 2,1-aminomutase: AV541_06120.
(3) 5-Aminolevulinate => Porphobilinogen. 2 5-Aminolevulinate <=> Porphobilinogen + 2 H2O (R00036, EC 4.2.1.24). Catalysed by porphobilinogen synthase: AV541_02780.
(4) Porphobilinogen => Hydroxymethylbilane. Reaction R00084. No gene is listed for this step.
(5) Hydroxymethylbilane => Uroporphyrinogen III. Hydroxymethylbilane <=> Uroporphyrinogen III + H2O (R03165, EC 4.2.1.75). Catalysed by uroporphyrinogen-III synthase: AV541_07300, AV541_03210.
(6) Uroporphyrinogen III => Coproporphyrinogen III. Uroporphyrinogen III <=> Coproporphyrinogen III + 4 CO2 (R03197, EC 4.1.1.37). Catalysed by uroporphyrinogen decarboxylase: AV541_07670.
(7) Coproporphyrinogen III => Coproporphyrin III. Reaction R04178. No gene is listed for this step.
(8) Coproporphyrin III => Fe-coproporphyrin III. Fe-coproporphyrin III + 2 H+ <=> Coproporphyrin III + Fe2+ (R11329, EC 4.99.1.9). Catalysed by protoporphyrin/coproporphyrin ferrochelatase: AV541_07675.
(9) Fe-coproporphyrin III => Heme. Fe-coproporphyrin III + 2 Hydrogen peroxide <=> Heme + 2 CO2 + 4 H2O (R11522, EC 1.3.98.5). Catalysed by hydrogen peroxide-dependent heme synthase: AV541_02185.

[Further reactions]
  Precorrin 2 => Precorrin 3A. S-Adenosyl-L-methionine + Precorrin 2 <=> S-Adenosyl-L-homocysteine + Precorrin 3A + H+ (R03948, EC 2.1.1.130). Catalysed by precorrin-2/cobalt-factor-2 C20-methyltransferase: AV541_10590.
  Precorrin 3B => Precorrin 4. S-Adenosyl-L-methionine + Precorrin 3B <=> S-Adenosyl-L-homocysteine + Precorrin 4 (R05180, EC 2.1.1.131). Catalysed by precorrin-3B C17-methyltransferase / cobalt-factor III methyltransferase: AV541_10600.
  Precorrin 6Y => Precorrin 8X. 2 S-Adenosyl-L-methionine + Precorrin 6Y <=> 2 S-Adenosyl-L-homocysteine + Precorrin 8X + CO2 (R05149, EC 2.1.1.132). Catalysed by precorrin-6B C5,15-methyltransferase / cobalt-precorrin-6B C5,C15-methyltransferase: AV541_10585.
  Precorrin 8X <=> Hydrogenobyrinate (R05177, EC 5.4.99.61). Catalysed by precorrin-8X/cobalt-precorrin-8 methylmutase: AV541_10580.
  Protoporphyrin => Heme. Protoporphyrin + Fe2+ <=> Heme + 2 H+ (R00310, EC 4.98.1.1). Catalysed by protoporphyrin/coproporphyrin ferrochelatase: AV541_07675.
  Cob(II)yrinate a,c diamide => Adenosyl cobyrinate a,c diamide. 2 ATP + 2 Cob(II)yrinate a,c diamide + [Reduced NADPH---hemoprotein reductase] <=> 2 Triphosphate + 2 Adenosyl cobyrinate a,c diamide + [Oxidized NADPH---hemoprotein reductase] (R12184, EC 2.5.1.17). Catalysed by cob(I)alamin adenosyltransferase: AV541_01155; cob(I)alamin adenosyltransferase: AV541_10540.
  Adenosyl cobyrinate hexaamide => Adenosyl cobinamide. ATP + Adenosyl cobyrinate hexaamide + (R)-1-Aminopropan-2-ol <=> ADP + Orthophosphate + Adenosyl cobinamide (R07302, EC 6.3.1.10). Catalysed by adenosylcobinamide-phosphate synthase: AV541_10630.
  Adenosyl cobyrinate hexaamide => Adenosyl cobinamide phosphate. Adenosyl cobyrinate hexaamide + D-1-Aminopropan-2-ol O-phosphate + ATP <=> Adenosyl cobinamide phosphate + ADP + Orthophosphate (R06529, EC 6.3.1.10). Catalysed by adenosylcobinamide-phosphate synthase: AV541_10630.
  Cob(I)yrinate a,c diamide => Adenosyl cobyrinate a,c diamide. Cob(I)yrinate a,c diamide + ATP <=> Adenosyl cobyrinate a,c diamide + Triphosphate (R05220, EC 2.5.1.17). Catalysed by cob(I)alamin adenosyltransferase: AV541_01155; cob(I)alamin adenosyltransferase: AV541_10540.
  Uroporphyrinogen I => Coproporphyrinogen I. Uroporphyrinogen I <=> Coproporphyrinogen I + 4 CO2 (R04972, EC 4.1.1.37). Catalysed by uroporphyrinogen decarboxylase: AV541_07670.
  Protoporphyrin => Magnesium protoporphyrin. ATP + Protoporphyrin + Magnesium cation + H2O <=> ADP + Orthophosphate + Magnesium protoporphyrin + 2 H+ (R03877, EC 6.6.1.1). Catalysed by magnesium chelatase subunit I: AV541_07460.
  Fe2+ => Fe3+. Oxygen + 4 Fe2+ + 4 H+ <=> 4 Fe3+ + 2 H2O (R00078, EC 1.16.3.1). Catalysed by bacterioferritin: AV541_03345.
  Heme => Heme O. Heme + H2O + trans,trans-Farnesyl diphosphate <=> Heme O + Diphosphate (R07411, EC 2.5.1.141). Catalysed by heme o synthase: AV541_00500.
  Cob(I)alamin => Cobamide coenzyme. ATP + Cob(I)alamin <=> Triphosphate + Cobamide coenzyme (R01492, EC 2.5.1.17). Catalysed by cob(I)alamin adenosyltransferase: AV541_01155; cob(I)alamin adenosyltransferase: AV541_10540.
  Cobinamide => Adenosyl cobinamide. ATP + Cobinamide <=> Triphosphate + Adenosyl cobinamide (R07268, EC 2.5.1.17). Catalysed by cob(I)alamin adenosyltransferase: AV541_01155; cob(I)alamin adenosyltransferase: AV541_10540.
